1-deoxy-D-xylulose 5-phosphate biosynthesis in Cellulomonas gelida

Class: Metabolic intermediate biosynthesis. Proteins placed by automatic annotation (unreviewed entries).

Sub-pathway: 1-deoxy-D-xylulose 5-phosphate from D-glyceraldehyde 3-phosphate and pyruvate
Step 1 of 1: 1-deoxy-D-xylulose-5-phosphate synthase (EC 2.2.1.7). Genes: dxs2 (CGE01nite_24360, A0A4Y3KPS9)
  D-glyceraldehyde 3-phosphate + pyruvate + H(+) = 1-deoxy-D-xylulose 5-phosphate + CO2 [RHEA:12605]
